7,8-dihydroneopterin triphosphate biosynthesis in Chryseobacterium fistulae

Class: Cofactor biosynthesis. Proteins placed by automatic annotation (unreviewed entries).

Sub-pathway: 7,8-dihydroneopterin triphosphate from GTP
Step 1 of 1: GTP cyclohydrolase I (EC 3.5.4.16). Genes: folE (CHRY9393_00899, A0A6N4XN65)
  GTP + H2O = 7,8-dihydroneopterin 3'-triphosphate + formate + H(+) [RHEA:17473]
